One subsystem of Photobacterium_phosphoreum_S48_bc43_testmultiplegenomes (TheMEMOLab/SalmonMicrobialGenomeAtlas_SMGA), a genome-scale metabolic model of Photobacterium phosphoreum: 21 reactions and 26 genes.

- 5 Methyltetrahydropteroyltri L glutamate + S-Adenosyl-L-homocysteine + proton <=> S-Adenosyl-L-methionine + Tetrahydropteroyltri L glutamate in the cytosol. Methyltransferase, encoded by Photobacterium_phosphoreum_S48_bc43__testmultiplegenomes.RAST.CDS.2290.
- S-Adenosyl-L-homocysteine + Water <=> Adenine + S-Ribosyl-L-homocysteine in the cytosol. S-adenosylhomocysteine nucleosidase reversible (EC 3.2.2.9), encoded by Photobacterium_phosphoreum_S48_bc43__testmultiplegenomes.RAST.CDS.3090 or Photobacterium_phosphoreum_S48_bc43__testmultiplegenomes.RAST.CDS.652.
- S-Ribosyl-L-homocysteine => 4,5-dihydroxy-2,3-pentanedione + L-homocysteine in the cytosol. S-ribosylhomocysteine cleavage enzyme (EC 4.4.1.21), encoded by Photobacterium_phosphoreum_S48_bc43__testmultiplegenomes.RAST.CDS.2978.
- 5-Methyltetrahydrofolate + L-homocysteine <=> proton + L-methionine + 5,6,7,8-Tetrahydrofolate in the cytosol. 5-MethyltetrahydrofolateL-homocysteine S-methyltransferase, encoded by Photobacterium_phosphoreum_S48_bc43__testmultiplegenomes.RAST.CDS.3254 or Photobacterium_phosphoreum_S48_bc43__testmultiplegenomes.RAST.CDS.3253 or Photobacterium_phosphoreum_S48_bc43__testmultiplegenomes.RAST.CDS.3252 or Photobacterium_phosphoreum_S48_bc43__testmultiplegenomes.RAST.CDS.3255.
- ATP + Water + L-methionine => S-Adenosyl-L-methionine + hydrogenphosphate + Diphosphate in the cytosol. Methionine Adenosyltransferase (EC 2.5.1.6), encoded by Photobacterium_phosphoreum_S48_bc43__testmultiplegenomes.RAST.CDS.3068.
- 5 Methyltetrahydropteroyltri L glutamate + L-homocysteine => L-methionine + Tetrahydropteroyltri L glutamate in the cytosol. 5 methyltetrahydropteroyltriglutamate homocysteine S methyltransferase, encoded by Photobacterium_phosphoreum_S48_bc43__testmultiplegenomes.RAST.CDS.2290.
- L-homoserine + Succinyl-CoA => Coenzyme A + O-Succinyl-L-homoserine in the cytosol. homoserine O-succinyltransferase (EC 2.3.1.46), encoded by Photobacterium_phosphoreum_S48_bc43__testmultiplegenomes.RAST.CDS.3257.
- L-cysteine + O-Succinyl-L-homoserine => L-cystathionine + proton + Succinate in the cytosol. O-succinylhomoserine lyase (L-cysteine) (EC 2.5.1.48), encoded by Photobacterium_phosphoreum_S48_bc43__testmultiplegenomes.RAST.CDS.3347.
- L-cystathionine + Water => L-homocysteine + Ammonium + Pyruvate in the cytosol. cystathionine b-lyase (EC 4.4.1.8), encoded by Photobacterium_phosphoreum_S48_bc43__testmultiplegenomes.RAST.CDS.1742.
- Hydrogen sulfide + O-Succinyl-L-homoserine => proton + L-homocysteine + Succinate in the cytosol. O-succinylhomoserine lyase (H2S), irreversible (EC 2.5.1.-, 2.5.1.48), encoded by Photobacterium_phosphoreum_S48_bc43__testmultiplegenomes.RAST.CDS.3347.
- Water + O-Succinyl-L-homoserine => 2-Oxobutanoate + proton + Ammonium + Succinate in the cytosol. O-succinylhomoserine lyase (elimination), encoded by Photobacterium_phosphoreum_S48_bc43__testmultiplegenomes.RAST.CDS.3347.
- L-Methionine Sulfoxide + Reduced thioredoxin => Water + L-methionine + Oxidized thioredoxin in the cytosol. L-methionine-S-oxide reductase (EC 1.8.4.13, 1.8.4.14), encoded by Photobacterium_phosphoreum_S48_bc43__testmultiplegenomes.RAST.CDS.2373 or Photobacterium_phosphoreum_S48_bc43__testmultiplegenomes.RAST.CDS.3504.
- O-Acetyl-L-serine + Reduced thioredoxin + thiosulfate(2-) <=> Acetate + L-cysteine + proton + Sulfite + Oxidized thioredoxin in the cytosol. cysteine synthase (Thiosulfate), encoded by Photobacterium_phosphoreum_S48_bc43__testmultiplegenomes.RAST.CDS.978.
- 2-Oxoglutarate + L-cysteine <=> L-glutamate + 3-mercaptopyruvate in the cytosol. Cysteine Transaminase (EC 2.6.1.1, 2.6.1.3), encoded by Photobacterium_phosphoreum_S48_bc43__testmultiplegenomes.RAST.CDS.1490 or Photobacterium_phosphoreum_S48_bc43__testmultiplegenomes.RAST.CDS.4024.
- O-Acetyl-L-homoserine + L-cysteine => Acetate + L-cystathionine + proton in the cytosol. O-Acetyl-L-homoserine succinate-lyase (adding cysteine) (EC 2.5.1.48), encoded by Photobacterium_phosphoreum_S48_bc43__testmultiplegenomes.RAST.CDS.3347.
- L-methionine-R-sulfoxide + Reduced thioredoxin => Water + L-methionine + Oxidized thioredoxin in the cytosol. L-methionine-R-sulfoxide reductase (EC 1.8.4.14), encoded by Photobacterium_phosphoreum_S48_bc43__testmultiplegenomes.RAST.CDS.1883.
- glutaredoxin (reduced) + Phosphoadenosine phosphosulfate => glutaredoxin (oxidized) + 2 proton + adenosine 3,5-bismonophosphate(4-) + Sulfite in the cytosol. phosphoadenylyl-sulfate reductase (glutaredoxin) (EC 1.8.4.8), encoded by Photobacterium_phosphoreum_S48_bc43__testmultiplegenomes.RAST.CDS.1412.
- Phosphoadenosine phosphosulfate + Reduced thioredoxin => 2 proton + adenosine 3,5-bismonophosphate(4-) + Sulfite + Oxidized thioredoxin in the cytosol. RE3009C, encoded by Photobacterium_phosphoreum_S48_bc43__testmultiplegenomes.RAST.CDS.464 or Photobacterium_phosphoreum_S48_bc43__testmultiplegenomes.RAST.CDS.92.
- Acetyl-CoA + L-serine => O-Acetyl-L-serine + Coenzyme A in the cytosol. Serine acetyltransferase (EC 2.3.1.30), encoded by Photobacterium_phosphoreum_S48_bc43__testmultiplegenomes.RAST.CDS.3378 or Photobacterium_phosphoreum_S48_bc43__testmultiplegenomes.RAST.CDS.3377.
- O-Acetyl-L-serine + Hydrogen sulfide => Acetate + L-cysteine + proton in the cytosol. cysteine synthase (EC 2.5.1.47, 2.5.1.65), encoded by Photobacterium_phosphoreum_S48_bc43__testmultiplegenomes.RAST.CDS.978.
- L-serine => Ammonium + Pyruvate in the cytosol. L-Serine Ammonia-Lyase Ec:4.3.1.17, encoded by (Photobacterium_phosphoreum_S48_bc43__testmultiplegenomes.RAST.CDS.1418 and Photobacterium_phosphoreum_S48_bc43__testmultiplegenomes.RAST.CDS.1418) or (Photobacterium_phosphoreum_S48_bc43__testmultiplegenomes.RAST.CDS.197 or Photobacterium_phosphoreum_S48_bc43__testmultiplegenomes.RAST.CDS.196).

Genes: Photobacterium_phosphoreum_S48_bc43__testmultiplegenomes.RAST.CDS.2290, Photobacterium_phosphoreum_S48_bc43__testmultiplegenomes.RAST.CDS.3090, Photobacterium_phosphoreum_S48_bc43__testmultiplegenomes.RAST.CDS.652, Photobacterium_phosphoreum_S48_bc43__testmultiplegenomes.RAST.CDS.978, Photobacterium_phosphoreum_S48_bc43__testmultiplegenomes.RAST.CDS.1490, Photobacterium_phosphoreum_S48_bc43__testmultiplegenomes.RAST.CDS.4024, Photobacterium_phosphoreum_S48_bc43__testmultiplegenomes.RAST.CDS.1742, Photobacterium_phosphoreum_S48_bc43__testmultiplegenomes.RAST.CDS.3257, Photobacterium_phosphoreum_S48_bc43__testmultiplegenomes.RAST.CDS.3068, Photobacterium_phosphoreum_S48_bc43__testmultiplegenomes.RAST.CDS.3347, Photobacterium_phosphoreum_S48_bc43__testmultiplegenomes.RAST.CDS.2373, Photobacterium_phosphoreum_S48_bc43__testmultiplegenomes.RAST.CDS.3504, Photobacterium_phosphoreum_S48_bc43__testmultiplegenomes.RAST.CDS.1883, Photobacterium_phosphoreum_S48_bc43__testmultiplegenomes.RAST.CDS.3254, Photobacterium_phosphoreum_S48_bc43__testmultiplegenomes.RAST.CDS.3253, Photobacterium_phosphoreum_S48_bc43__testmultiplegenomes.RAST.CDS.3252, Photobacterium_phosphoreum_S48_bc43__testmultiplegenomes.RAST.CDS.3255, Photobacterium_phosphoreum_S48_bc43__testmultiplegenomes.RAST.CDS.1412, Photobacterium_phosphoreum_S48_bc43__testmultiplegenomes.RAST.CDS.464, Photobacterium_phosphoreum_S48_bc43__testmultiplegenomes.RAST.CDS.92, Photobacterium_phosphoreum_S48_bc43__testmultiplegenomes.RAST.CDS.2978, Photobacterium_phosphoreum_S48_bc43__testmultiplegenomes.RAST.CDS.3378, Photobacterium_phosphoreum_S48_bc43__testmultiplegenomes.RAST.CDS.3377, Photobacterium_phosphoreum_S48_bc43__testmultiplegenomes.RAST.CDS.1418, Photobacterium_phosphoreum_S48_bc43__testmultiplegenomes.RAST.CDS.197, Photobacterium_phosphoreum_S48_bc43__testmultiplegenomes.RAST.CDS.196

Subsystem: Methionine and cysteine metabolism